Organism: Panicum hallii
Source: MapMan bin assignment (PLAZA 5.0)

Genes assigned to this bin (2):
- Pahal.3G285100
- Pahal.9G416400

MapMan bin: Carbohydrate metabolism > gluconeogenesis > pyruvate orthophosphate dikinase activity > pyruvate orthophosphate dikinase
Identifier: 3.10.2.1
Parent bin: Carbohydrate metabolism > gluconeogenesis > pyruvate orthophosphate dikinase activity
